Hydrogen sulfide biosynthesis in Pacificispira spongiicola

Class: Sulfur metabolism. Proteins placed by automatic annotation (unreviewed entries).

Sub-pathway: sulfite from sulfate
Step 1 of 3: sulfate adenylyltransferase (EC 2.7.7.4). Genes: cysD (HH303_13830, A0A7Y0E1M0)
  sulfate + ATP + H(+) = adenosine 5'-phosphosulfate + diphosphate [RHEA:18133]
Step 1 of 3: sulfate adenylyltransferase (EC 2.7.7.4); adenylyl-sulfate kinase (EC 2.7.1.25). Genes: cysN (HH303_13825, A0A7Y0E1M9)
  sulfate + ATP + H(+) = adenosine 5'-phosphosulfate + diphosphate [RHEA:18133]
  adenosine 5'-phosphosulfate + ATP = 3'-phosphoadenylyl sulfate + ADP + H(+) [RHEA:24152]
